Gut microbiome atlas model msp_1064: Peptidoglycan biosynthesis
Organism: unclassified Veillonellaceae (metagenomic species pangenome msp_1064)
8 reactions.
The model file names no subsystems; reactions are grouped by the subsystem or pathway that their identifiers have in BiGG, VMH, KEGG or MetaCyc, so a group may be only a fragment of its pathway.

- ATP + Ala-Ala + UDP-N-acetylmuramoyl-L-alanyl-D-glutamyl-L-lysine → ADP + Phosphate + H+ + UDP-N-acetylmuramoyl-L-alanyl-D-glutamyl-L-lysyl-D-alanyl-D-alanine in the cytosol. UDP-N-acetylmuramoyl-L-alanyl-D-glutamyl-L-lysine:alanyl-D-alanine (EC 6.3.2.10), no gene assigned.
- ATP + Ala-Ala + UDP-N-acetylmuramoyl-L-alanyl-gamma-D-glutamyl-L-lysine → ADP + Phosphate + H+ + UDPMurAc(oyl-L-Ala-D-gamma-Glu-L-Lys-D-Ala-D-Ala) in the cytosol. UDP-N-acetylmuramoyl-L-alanyl-D-glutamyl-L-lysine:alanyl-D-alanine (EC 6.3.2.10), no gene assigned.
- Undecaprenylphosphate + UDPMurAc(oyl-L-Ala-D-gamma-Glu-L-Lys-D-Ala-D-Ala) ⇌ UMP + MurAc(oyl-L-Ala-D-gamma-Glu-L-Lys-D-Ala-D-Ala)-diphospho- undecaprenol in the cytosol. UDPMurAc(oyl-L-Ala-D-gamma-Glu-L-Lys-D-Ala-D-Ala):undecaprenyl- (EC 2.7.8.13), no gene assigned.
- Undecaprenylphosphate + UDP-N-acetylmuramoyl-L-alanyl-D-glutamyl-6-carboxy-L-lysyl-D-alanyl- D-alanine ⇌ UMP + Undecaprenyl-diphospho-N-acetylmuramoyl-L-alanyl-D-glutamyl-meso-2-6-diaminopimeloyl-D-alanyl-D-alanine in the cytosol. UDPMurAc(oyl-L-Ala-D-gamma-Glu-L-Lys-D-Ala-D-Ala):undecaprenyl- (EC 2.7.8.13), no gene assigned.
- UDP-N-acetylglucosamine + Undecaprenyl-diphospho-N-acetylmuramoyl-L-alanyl-D-glutamyl-meso-2-6-diaminopimeloyl-D-alanyl-D-alanine ⇌ UDP + Undecaprenyl-diphospho-N-acetylmuramoyl--N-acetylglucosamine-L-ala-D-glu-meso-2-6-diaminopimeloyl-D-ala-D-ala in the cytosol. UDP-N-acetylglucosamine-N-acetylmuramyl-(pentapeptide)pyrophosphoryl-undecaprenol N-acetylglucosamine transferase (EC 2.4.1.227), no gene assigned.
- UDP-N-acetylglucosamine + MurAc(oyl-L-Ala-D-gamma-Glu-L-Lys-D-Ala-D-Ala)-diphospho- undecaprenol ⇌ UDP + Undecaprenyl-diphospho-N-acetylmuramoyl-(N-acetylglucosamine)-L-alanyl-gamma-D-glutamyl-L-lysyl-D-alanyl-D-alanine in the cytosol. UDP-N-acetylglucosamine-N-acetylmuramyl-(pentapeptide)pyrophosphoryl-undecaprenol N-acetylglucosamine transferase (EC 2.4.1.227), no gene assigned.
- ATP + NH3 + Undecaprenyl-diphospho-N-acetylmuramoyl-(N-acetylglucosamine)-L-alanyl-gamma-D-glutamyl-L-lysyl-D-alanyl-D-alanine → ADP + Phosphate + H+ + Undecaprenyl-diphospho-N-acetylmuramoyl-(N-acetylglucosamine)-L-alanyl-D-isoglutaminyl-L-lysyl-D-alanyl-D-alanine in the cytosol. Undecaprenyl-diphospho-N-acetylmuramoyl-(N-acetylglucosamine)- (EC 6.3.1.2), no gene assigned.
- H2O + Bactoprenyl diphosphate → Phosphate + H+ + Undecaprenylphosphate in the cytosol. Undecaprenyl-diphosphate phosphohydrolase (EC 3.6.1.27), no gene assigned.